Purine catabolism in Bacteroides caccae ERR2221107
Subsystem of AGORA2 Bacteroides caccae ERR2221107, a genome-scale metabolic model of Bacteroides caccae ERR2221107, version 2.01. It holds 9 reactions and 11 genes.

1. 5aizc decarboxylase, EC 4.1.1.21
   5-amino-1-(5-phospho-D-ribosyl)imidazole-4-carboxylate + proton → 5-amino-1-(5-phospho-D-ribosyl)imidazole + Carbon dioxide  (cytosol)
   Genes: (ERR2221107.contigs.RAST.CDS.1399 and unknown gene) or ERR2221107.contigs.RAST.CDS.1399

2. adenosine hydrolase, EC 3.2.2.8
   Adenosine + Water → Adenine + D-ribose  (cytosol)
   Genes: ERR2221107.contigs.RAST.CDS.304 or ERR2221107.contigs.RAST.CDS.305 or ERR2221107.contigs.RAST.CDS.303

3. Purine-Nucleoside Phosphorylase (Deoxyadenosine), EC 2.4.2.1
   2-deoxyadenosine + hydrogenphosphate ⇌ 2-Deoxy-D-ribose 1-phosphate + Adenine  (cytosol)
   Genes: ERR2221107.contigs.RAST.CDS.3553 or ERR2221107.contigs.RAST.CDS.424

4. Purine-Nucleoside Phosphorylase (Deoxyguanosine), EC 2.4.2.1, 2.4.2.4
   Deoxyguanosine + hydrogenphosphate ⇌ 2-Deoxy-D-ribose 1-phosphate + Guanine  (cytosol)
   Genes: ERR2221107.contigs.RAST.CDS.3553 or ERR2221107.contigs.RAST.CDS.424

5. Purine-Nucleoside Phosphorylase (Deoxyinosine), EC 2.4.2.1, 2.4.2.4
   Deoxyinosine + hydrogenphosphate ⇌ 2-Deoxy-D-ribose 1-phosphate + Hypoxanthine  (cytosol)
   Genes: ERR2221107.contigs.RAST.CDS.3553 or ERR2221107.contigs.RAST.CDS.424

6. Purine-Nucleoside Phosphorylase (Inosine), EC 2.4.2.1, 2.4.2.15
   Inosine + hydrogenphosphate ⇌ Hypoxanthine + alpha-D-Ribose 1-phosphate  (cytosol)
   Genes: ERR2221107.contigs.RAST.CDS.424 or ERR2221107.contigs.RAST.CDS.3553

7. Purine-Nucleoside Phosphorylase (Guanosine), EC 2.4.2.1, 2.4.2.15
   Guanosine + hydrogenphosphate ⇌ Guanine + alpha-D-Ribose 1-phosphate  (cytosol)
   Genes: ERR2221107.contigs.RAST.CDS.3553 or ERR2221107.contigs.RAST.CDS.424

8. 5-Nucleotidase (IMP), EC 3.1.3.5, 3.1.3.99
   Water + IMP → Inosine + hydrogenphosphate  (cytosol)
   Genes: ERR2221107.contigs.RAST.CDS.3118 or ERR2221107.contigs.RAST.CDS.1420 or ERR2221107.contigs.RAST.CDS.1419

9. Xanthine phosphoribosyltransferase, reversible, EC 2.4.2.22, 2.4.2.8
   Diphosphate + Xanthosine 5-phosphate ⇌ 5-Phospho-alpha-D-ribose 1-diphosphate + Xanthine  (cytosol)
   Genes: ERR2221107.contigs.RAST.CDS.2305 or ERR2221107.contigs.RAST.CDS.3148

Genes: ERR2221107.contigs.RAST.CDS.1399, ERR2221107.contigs.RAST.CDS.304, ERR2221107.contigs.RAST.CDS.305, ERR2221107.contigs.RAST.CDS.303, ERR2221107.contigs.RAST.CDS.3118, ERR2221107.contigs.RAST.CDS.1420, ERR2221107.contigs.RAST.CDS.1419, ERR2221107.contigs.RAST.CDS.3553, ERR2221107.contigs.RAST.CDS.424, ERR2221107.contigs.RAST.CDS.2305, ERR2221107.contigs.RAST.CDS.3148